Organism: Petunia axillaris
Source: MapMan bin assignment (PLAZA 5.0)

Squalene synthase (4):
Peaxi162Scf00003g04242, Peaxi162Scf00285g00432, Peaxi162Scf00003g00613, Peaxi162Scf00016g00152

Squalene epoxidase (3):
Peaxi162Scf00152g00612 Peaxi162Scf00449g00512 Peaxi162Scf01161g00325

Synthase (1):
Peaxi162Scf00263g00924

MapMan bin: Secondary metabolism > terpenoids > cycloartenol biosynthesis
Identifier: 9.1.5
Parent bin: Secondary metabolism > terpenoids
Child terms with annotated genes: Secondary metabolism > terpenoids > cycloartenol biosynthesis > squalene synthase (4); Secondary metabolism > terpenoids > cycloartenol biosynthesis > squalene epoxidase (3); Secondary metabolism > terpenoids > cycloartenol biosynthesis > cycloartenol synthase (1)
